A KEGG organism pathway
Organism: Sphingomonas sediminicola (Prokaryotes > Bacteria > Alphaproteobacteria > Sphingomonas)
The steps and any description are KEGG's general ones. This genome's genes are matched to them by orthology.

Genes
* rpoB (H9L14_02695): DNA-directed RNA polymerase subunit beta [K03043; EC 2.7.7.6]
* rpoC (H9L14_02690): DNA-directed RNA polymerase subunit beta' [K03046; EC 2.7.7.6]
* H9L14_10620: DNA-directed RNA polymerase subunit alpha [K03040; EC 2.7.7.6]
* H9L14_12315: DNA-directed RNA polymerase subunit omega [K03060; EC 2.7.7.6]

Name of this pathway: RNA polymerase - Sphingomonas sediminicola
KEGG pathway ssed03020
Class: Genetic Information Processing > Transcription
